Organism: Mycobacterium sinensis. Proteins placed by automatic annotation (unreviewed entries).

Sub-pathway: D-alanine from L-alanine
Step 1 of 1: alanine racemase (EC 5.1.1.1). Genes: alr (JDM601_3243, F5YXN9)
  L-alanine = D-alanine [RHEA:20249]

Pathway: D-alanine biosynthesis (amino-acid biosynthesis) in Mycobacterium sinensis.
